Organism: Chrysolophus pictus. Proteins placed by automatic annotation (unreviewed entries).

Sub-pathway: thiamine diphosphate from thiamine
Step 1 of 1. Genes: ENSCPIG00010003406.1 (A0A8C3L311)
  thiamine + UTP = thiamine diphosphate + UMP + H(+) [RHEA:79423]

Pathway: thiamine diphosphate biosynthesis (cofactor biosynthesis) in Chrysolophus pictus.
